# Glycerolipid metabolism - Arthrobacter caoxuetaonis
KEGG pathway acao00561
Organism: Arthrobacter caoxuetaonis (Prokaryotes > Bacteria > Actinomycetota > Arthrobacter)
Projected from a reference pathway through KEGG orthologs, so not all of it need apply to this organism.
Class: Metabolism > Lipid metabolism

[Reactions]
1-Acyl-sn-glycerol 3-phosphate => Phosphatidate. Phosphatidate + CoA <=> 1-Acyl-sn-glycerol 3-phosphate + Acyl-CoA (R02241, EC 2.3.1.51). Catalysed by 1-acyl-sn-glycerol-3-phosphate acyltransferase: NF551_06680, NF551_08285.
sn-Glycerol 3-phosphate => Glycerol. sn-Glycerol 3-phosphate + H2O <=> Glycerol + Orthophosphate (R00841, EC 3.1.3.21). Catalysed by glycerol-1-phosphatase: NF551_06365.
Glycerol => sn-Glycerol 3-phosphate. ATP + Glycerol <=> ADP + sn-Glycerol 3-phosphate (R00847, EC 2.7.1.30). Catalysed by glycerol kinase: glpK (NF551_09060).
Glycerone => Glycerone phosphate. Phosphoenolpyruvate + Glycerone <=> Pyruvate + Glycerone phosphate (R01012, EC 2.7.1.121). Catalysed by phosphoenolpyruvate---glycerone phosphotransferase subunit DhaK: dhaK (NF551_00535); phosphoenolpyruvate---glycerone phosphotransferase subunit DhaL: dhaL (NF551_00540); phosphoenolpyruvate---glycerone phosphotransferase subunit DhaM: dhaM (NF551_00545).
D-Glyceraldehyde <=> D-Glycerate. D-Glyceraldehyde + NAD+ + H2O <=> D-Glycerate + NADH + H+ (R01752, EC 1.2.1.3). Catalysed by aldehyde dehydrogenase (NAD+): NF551_00350.
D-Glycerate => 2-Phospho-D-glycerate. D-Glycerate + ATP <=> 2-Phospho-D-glycerate + ADP (R08572, EC 2.7.1.165). Catalysed by glycerate 2-kinase: NF551_00335, NF551_07260.
